Terpenoid backbone biosynthesis in Streptococcus sanguinis SK1057
Subsystem of AGORA2 Streptococcus sanguinis SK1057, a genome-scale metabolic model of Streptococcus sanguinis SK1057, version 2.01. It holds 6 reactions and 4 genes.

1. geranylgeranyltranstransferase (GGTT), EC 2.5.1.81
   2-trans,6-trans,10-trans-geranylgeranyl diphosphate(3-) + Isopentenyl diphosphate -> all-trans-Pentaprenyl diphosphate + Diphosphate  (cytosol)
   Genes: HMPREF9394_RS01745

2. trans-pentaprenyltranstransferase (PPTT), EC 2.5.1.90
   Isopentenyl diphosphate + all-trans-Pentaprenyl diphosphate -> all-trans-Hexaprenyl diphosphate + Diphosphate  (cytosol)
   Genes: HMPREF9394_RS01745

3. trans-hexaprenyltranstransferase (HEXTT), EC 2.5.1.30
   all-trans-Hexaprenyl diphosphate + Isopentenyl diphosphate -> all-trans-Heptaprenyl diphosphate + Diphosphate  (cytosol)
   Genes: HMPREF9394_RS01745

4. all-trans-Heptaprenyltransferase (HETT), EC 2.5.1.90
   all-trans-Heptaprenyl diphosphate + Isopentenyl diphosphate -> all-trans-Octaprenyl diphosphate + Diphosphate  (cytosol)
   Genes: HMPREF9394_RS01745

5. dimethylallyl-diphosphate:leachianone-G 2-dimethylallyltransferase (LCNGDMAT)
   Dimethylallyl diphosphate + Leachianone G <-> Diphosphate + Sophoraflavanone G  (cytosol)
   Genes: HMPREF9394_RS06025

6. 2-C-methyl-D-erythritol 4-phosphate cytidylyltransferase (MEPCT), EC 2.7.7.60
   2-C-methyl-D-erythritol 4-phosphate + CTP + H+ -> 4-(cytidine 5-diphospho)-2-C-methyl-D-erythritol + Diphosphate  (cytosol)
   Genes: ispD [WP_002894037.1] or HMPREF9394_RS09855

Genes: HMPREF9394_RS01745, HMPREF9394_RS06025, ispD, HMPREF9394_RS09855